AGORA2 Brachyspira aalborgi PC5099IV: Glycine, serine, alanine, and threonine metabolism
Organism: Brachyspira aalborgi PC5099IV
11 reactions and 12 genes.

reaction | equation | compartment | EC | gene rule | PMID
ASPKi: aspartate kinase, irreversible | L-aspartate + ATP => 4-Phospho-L-aspartate + ADP | cytosol | - | Brachyspira_aalborgi_PC5099IV__.RAST.CDS.2186 | -
ASAD: aspartate-semialdehyde dehydrogenase | L-Aspartate 4-semialdehyde + NADP+ + phosphate <=> 4-Phospho-L-aspartate + H+ + NADPH | cytosol | 1.2.1.11 | Brachyspira_aalborgi_PC5099IV__.RAST.CDS.1492 | -
CHOLSH: Choline sulfate sulfohydrolase | Choline sulfate + H2O => Choline + H+ + sulfate | cytosol | 3.1.6.6 | Brachyspira_aalborgi_PC5099IV__.RAST.CDS.2354 | -
HSDx: homoserine dehydrogenase (NADH) | L-homoserine + NAD+ <=> L-Aspartate 4-semialdehyde + H+ + NADH | cytosol | 1.1.1.3 | Brachyspira_aalborgi_PC5099IV__.RAST.CDS.2377 | -
HSDy: homoserine dehydrogenase (NADPH) | L-homoserine + NADP+ <=> L-Aspartate 4-semialdehyde + H+ + NADPH | cytosol | 1.1.1.3 | Brachyspira_aalborgi_PC5099IV__.RAST.CDS.2377 | -
HSK: homoserine kinase | ATP + L-homoserine => ADP + H+ + O-phosphonato-L-homoserine(2-) | cytosol | 2.7.1.39 | Brachyspira_aalborgi_PC5099IV__.RAST.CDS.1175 | -
THRS: Threonine Synthase | H2O + O-phosphonato-L-homoserine(2-) => phosphate + L-threonine | cytosol | 4.2.3.1 | Brachyspira_aalborgi_PC5099IV__.RAST.CDS.678 or Brachyspira_aalborgi_PC5099IV__.RAST.CDS.2485 | -
THRD_L: L-Threonine Deaminase | L-threonine => 2-Oxobutanoate + Ammonium | cytosol | 4.3.1.19 | Brachyspira_aalborgi_PC5099IV__.RAST.CDS.2055 | -
PGCDr: 3-Phospho-D-glycerateNAD+ 2-oxidoreductase | 3-Phospho-D-glycerate + NAD+ <=> 3-phosphonatooxypyruvate(3-) + H+ + NADH | cytosol | 1.1.1.95 | Brachyspira_aalborgi_PC5099IV__.RAST.CDS.836 | -
PSP_L: Phosphoserine Phosphatase (L-Serine) | H2O + O-Phospho-L-serine => phosphate + L-serine | cytosol | 3.1.3.3 | Brachyspira_aalborgi_PC5099IV__.RAST.CDS.837 or Brachyspira_aalborgi_PC5099IV__.RAST.CDS.207 | -
GHMT2r: Glycine Hydroxymethyltransferase, Reversible | L-serine + 5,6,7,8-Tetrahydrofolate <=> Glycine + H2O + 5,10-Methylenetetrahydrofolate | cytosol | 2.1.2.1 | Brachyspira_aalborgi_PC5099IV__.RAST.CDS.1553 | -